Organism: Alicycliphilus denitrificans K601. Proteins placed by automatic annotation (unreviewed entries).

Member: phosphoenolpyruvate carboxykinase (GTP) (EC 4.1.1.32). Genes: pckG (Alide2_0103, F4GCT8)
  oxaloacetate + GTP = phosphoenolpyruvate + GDP + CO2 [RHEA:10388]
Member: fructose-bisphosphatase (EC 3.1.3.11). Genes: fbp (Alide2_3442, F4GAQ9)
  beta-D-fructose 1,6-bisphosphate + H2O = beta-D-fructose 6-phosphate + phosphate [RHEA:11064]
Member: pyruvate, water dikinase (EC 2.7.9.2). Genes: Alide2_1662 (F4G3Z2)
  pyruvate + ATP + H2O = phosphoenolpyruvate + AMP + phosphate + 2 H(+) [RHEA:11364]
Member: glucose-6-phosphate isomerase (EC 5.3.1.9). Genes: pgi (Alide2_0773, F4G723)
  alpha-D-glucose 6-phosphate = beta-D-fructose 6-phosphate [RHEA:11816]
Member: triose-phosphate isomerase (EC 5.3.1.1). Genes: tpiA (Alide2_4008, F4G4B1)
  D-glyceraldehyde 3-phosphate = dihydroxyacetone phosphate [RHEA:18585]

Pathway: gluconeogenesis (carbohydrate biosynthesis) in Alicycliphilus denitrificans K601.
